Organism: Capsicum annuum
Source: MapMan bin assignment (PLAZA 5.0)

Genes assigned to this bin (1):
- CAN.G22.49

MapMan bin: External stimuli response > toxic compounds > arsenic > vacuolar sequestration > glutathione S-conjugate transporter
Identifier: 26.7.2.4.1
Parent bin: External stimuli response > toxic compounds > arsenic > vacuolar sequestration
